A KEGG organism pathway
Organism: Agrobacterium vaccinii (Prokaryotes > Bacteria > Alphaproteobacteria > Agrobacterium)
The steps and any description are KEGG's general ones. This genome's genes are matched to them by orthology.

[Reaction sequence 1]
1. 5-Phospho-alpha-D-ribose 1-diphosphate <=> 1-(5-Phospho-D-ribosyl)-ATP. 1-(5-Phospho-D-ribosyl)-ATP + Diphosphate <=> ATP + 5-Phospho-alpha-D-ribose 1-diphosphate (R01071, EC 2.4.2.17). Catalysed by ATP phosphoribosyltransferase: HRR99_02235; ATP phosphoribosyltransferase regulatory subunit: HRR99_02230.
2. 1-(5-Phospho-D-ribosyl)-ATP => Phosphoribosyl-AMP. 1-(5-Phospho-D-ribosyl)-ATP + H2O <=> Phosphoribosyl-AMP + Diphosphate (R04035, EC 3.6.1.31). Catalysed by phosphoribosyl-ATP pyrophosphohydrolase: HRR99_14635.
3. Phosphoribosyl-AMP => 5-(5-Phospho-D-ribosylaminoformimino)-1-(5-phosphoribosyl)-imidazole-4-carboxamide. Phosphoribosyl-AMP + H2O <=> 5-(5-Phospho-D-ribosylaminoformimino)-1-(5-phosphoribosyl)-imidazole-4-carboxamide (R04037, EC 3.5.4.19). Catalysed by phosphoribosyl-AMP cyclohydrolase: hisI (HRR99_09120).
4. 5-(5-Phospho-D-ribosylaminoformimino)-1-(5-phosphoribosyl)-imidazole-4-carboxamide <=> N-(5'-Phospho-D-1'-ribulosylformimino)-5-amino-1-(5''-phospho-D-ribosyl)-4-imidazolecarboxamide (R04640, EC 5.3.1.16). Catalysed by phosphoribosylformimino-5-aminoimidazole carboxamide ribotide isomerase: hisA (HRR99_14645).
5. N-(5'-Phospho-D-1'-ribulosylformimino)-5-amino-1-(5''-phospho-D-ribosyl)-4-imidazolecarboxamide => D-erythro-1-(Imidazol-4-yl)glycerol 3-phosphate. N-(5'-Phospho-D-1'-ribulosylformimino)-5-amino-1-(5''-phospho-D-ribosyl)-4-imidazolecarboxamide + L-Glutamine <=> D-erythro-1-(Imidazol-4-yl)glycerol 3-phosphate + 1-(5'-Phosphoribosyl)-5-amino-4-imidazolecarboxamide + L-Glutamate (R04558, EC 4.3.2.10). Catalysed by imidazole glycerol-phosphate synthase subunit HisF: hisF (HRR99_14640); imidazole glycerol-phosphate synthase subunit HisH: hisH (HRR99_14650).
6. D-erythro-1-(Imidazol-4-yl)glycerol 3-phosphate => 3-(Imidazol-4-yl)-2-oxopropyl phosphate. D-erythro-1-(Imidazol-4-yl)glycerol 3-phosphate <=> 3-(Imidazol-4-yl)-2-oxopropyl phosphate + H2O (R03457, EC 4.2.1.19). Catalysed by imidazoleglycerol-phosphate dehydratase: hisB (HRR99_14660).
7. 3-(Imidazol-4-yl)-2-oxopropyl phosphate <=> L-Histidinol phosphate. L-Histidinol phosphate + 2-Oxoglutarate <=> 3-(Imidazol-4-yl)-2-oxopropyl phosphate + L-Glutamate (R03243, EC 2.6.1.9). Catalysed by histidinol-phosphate aminotransferase: HRR99_04500, HRR99_18620.
8. L-Histidinol phosphate => L-Histidinol. L-Histidinol phosphate + H2O <=> L-Histidinol + Orthophosphate (R03013, EC 3.1.3.15). Catalysed by histidinol-phosphatase: hisN (HRR99_12270).
9. L-Histidinol => L-Histidinal. L-Histidinol + NAD+ <=> L-Histidinal + NADH + H+ (R03012, EC 1.1.1.23). Catalysed by histidinol dehydrogenase: hisD (HRR99_01835).
10. L-Histidinal => L-Histidine. L-Histidinal + H2O + NAD+ <=> L-Histidine + NADH + H+ (R01163, EC 1.1.1.23). Catalysed by histidinol dehydrogenase: hisD.

[Reaction sequence 2]
1. L-Histidine => Urocanate. L-Histidine <=> Urocanate + Ammonia (R01168, EC 4.3.1.3). Catalysed by histidine ammonia-lyase: hutH (HRR99_00560).
2. Urocanate => 4-Imidazolone-5-propanoate. 4-Imidazolone-5-propanoate <=> Urocanate + H2O (R02914, EC 4.2.1.49). Catalysed by urocanate hydratase: HRR99_00550.
3. 4-Imidazolone-5-propanoate => N-Formimino-L-glutamate. 4-Imidazolone-5-propanoate + H2O <=> N-Formimino-L-glutamate (R02288, EC 3.5.2.7). Catalysed by imidazolonepropionase: HRR99_00565.
4. N-Formimino-L-glutamate => N-Formyl-L-glutamate. N-Formimino-L-glutamate + H2O <=> N-Formyl-L-glutamate + Ammonia (R02286, EC 3.5.3.13). Catalysed by formimidoylglutamate deiminase: HRR99_00570.
5. N-Formyl-L-glutamate => L-Glutamate. N-Formyl-L-glutamate + H2O <=> Formate + L-Glutamate (R00525, EC 3.5.1.68). Catalysed by N-formylglutamate deformylase: hutG (HRR99_00555).

[Further reactions]
* L-Glutamate + L-Cysteine => gamma-L-Glutamyl-L-cysteine. ATP + L-Glutamate + L-Cysteine <=> ADP + Orthophosphate + gamma-L-Glutamyl-L-cysteine (R00894, EC 6.3.2.2). Catalysed by glutamate---cysteine ligase: HRR99_02145.

[Compounds on the reference map, across all species]
L-Glutamate; 2-Oxoglutarate; L-Aspartate; 5-Phospho-alpha-D-ribose 1-diphosphate; L-Histidine; Carnosine; Histamine; N-Formimino-L-glutamate; Urocanate; L-Histidinol; N-Formyl-L-aspartate; N-Formyl-L-glutamate; L-Histidinol phosphate; N(pi)-Methyl-L-histidine; beta-Alanyl-N(pi)-methyl-L-histidine; 3-(Imidazol-4-yl)-2-oxopropyl phosphate; L-Histidinal; 1-(5-Phospho-D-ribosyl)-ATP; Phosphoribosyl-AMP; Imidazole-4-acetate; Imidazol-5-yl-pyruvate; N-Formimino-L-aspartate; 4-Imidazolone-5-propanoate; 1-(5-Phosphoribosyl)imidazole-4-acetate; D-erythro-1-(Imidazol-4-yl)glycerol 3-phosphate; 1-(5'-Phosphoribosyl)-5-amino-4-imidazolecarboxamide; 5-(5-Phospho-D-ribosylaminoformimino)-1-(5-phosphoribosyl)-imidazole-4-carboxamide; N-(5'-Phospho-D-1'-ribulosylformimino)-5-amino-1-(5''-phospho-D-ribosyl)-4-imidazolecarboxamide; N-Methylhistamine; Imidazole-4-acetaldehyde; (1-Ribosylimidazole)-4-acetate; 4-Imidazolone-5-acetate; 4-(beta-Acetylaminoethyl)imidazole; Hydantoin-5-propionate; Imidazole lactate; Ergothioneine; Thiourocanic acid; 4-Oxoglutaramate; Hercynine; Methylimidazole acetaldehyde; Methylimidazoleacetic acid; N-Carbamyl-L-glutamate; Isoglutamine; Formylisoglutamine; Dihydrourocanate; S-(Hercyn-2-yl)-L-cysteine S-oxide; gamma-L-Glutamyl-S-(hercyn-2-yl)-L-cysteine S-oxide

Name of this pathway: Histidine metabolism - Agrobacterium vaccinii
KEGG pathway avq00340
Class: Metabolism > Amino acid metabolism

[Modules complete in this genome]
* Histidine biosynthesis, PRPP => histidine (M00026)
* Histidine degradation, histidine => N-formiminoglutamate => glutamate (M00045)

[Related pathways]
* Pentose phosphate pathway; Purine metabolism; Alanine, aspartate and glutamate metabolism
